A KEGG organism pathway
Organism: Pseudomonas triclosanedens (Prokaryotes > Bacteria > other Gammaproteobacteria > Pseudomonas)
The steps and any description are KEGG's general ones. This genome's genes are matched to them by orthology.
Only part of this genome's gene assignments is listed here.

Reaction sequence 1:
1. L-Aspartate => 4-Phospho-L-aspartate. ATP + L-Aspartate <=> ADP + 4-Phospho-L-aspartate (R00480, EC 2.7.2.4). Catalysed by aspartate kinase: OU419_09625.
2. 4-Phospho-L-aspartate => L-Aspartate 4-semialdehyde. L-Aspartate 4-semialdehyde + Orthophosphate + NADP+ <=> 4-Phospho-L-aspartate + NADPH + H+ (R02291, EC 1.2.1.11). Catalysed by aspartate-semialdehyde dehydrogenase: asd (OU419_20085).
3. L-Aspartate 4-semialdehyde => (2S,4S)-4-Hydroxy-2,3,4,5-tetrahydrodipicolinate. L-Aspartate 4-semialdehyde + Pyruvate <=> (2S,4S)-4-Hydroxy-2,3,4,5-tetrahydrodipicolinate + H2O (R10147, EC 4.3.3.7). Catalysed by 4-hydroxy-tetrahydrodipicolinate synthase: dapA (OU419_08585), dapA (OU419_22015), OU419_28485.
4. (2S,4S)-4-Hydroxy-2,3,4,5-tetrahydrodipicolinate => 2,3,4,5-Tetrahydrodipicolinate. 2,3,4,5-Tetrahydrodipicolinate + NAD+ + H2O <=> (2S,4S)-4-Hydroxy-2,3,4,5-tetrahydrodipicolinate + NADH + H+ (R04198, EC 1.17.1.8). Catalysed by 4-hydroxy-tetrahydrodipicolinate reductase: dapB (OU419_24290). Alternatively: 2,3,4,5-Tetrahydrodipicolinate + NADP+ + H2O <=> (2S,4S)-4-Hydroxy-2,3,4,5-tetrahydrodipicolinate + NADPH + H+ (R04199, EC 1.17.1.8). Catalysed by 4-hydroxy-tetrahydrodipicolinate reductase: dapB.
5. 2,3,4,5-Tetrahydrodipicolinate => N-Succinyl-2-L-amino-6-oxoheptanedioate. Succinyl-CoA + 2,3,4,5-Tetrahydrodipicolinate + H2O <=> CoA + N-Succinyl-2-L-amino-6-oxoheptanedioate (R04365, EC 2.3.1.117). Catalysed by 2,3,4,5-tetrahydropyridine-2,6-dicarboxylate N-succinyltransferase: dapD (OU419_21380).
6. N-Succinyl-2-L-amino-6-oxoheptanedioate <=> N-Succinyl-LL-2,6-diaminoheptanedioate. N-Succinyl-LL-2,6-diaminoheptanedioate + 2-Oxoglutarate <=> N-Succinyl-2-L-amino-6-oxoheptanedioate + L-Glutamate (R04475, EC 2.6.1.17). Catalysed by acetylornithine/N-succinyldiaminopimelate aminotransferase: OU419_06880; N-succinyldiaminopimelate aminotransferase: dapC (OU419_21360).
7. N-Succinyl-LL-2,6-diaminoheptanedioate => LL-2,6-Diaminoheptanedioate. N-Succinyl-LL-2,6-diaminoheptanedioate + H2O <=> Succinate + LL-2,6-Diaminoheptanedioate (R02734, EC 3.5.1.18). Catalysed by succinyl-diaminopimelate desuccinylase: dapE (OU419_21405).
8. LL-2,6-Diaminoheptanedioate <=> meso-2,6-Diaminoheptanedioate (R02735, EC 5.1.1.7). Catalysed by diaminopimelate epimerase: dapF (OU419_27530).
9. meso-2,6-Diaminoheptanedioate => L-Lysine. meso-2,6-Diaminoheptanedioate <=> L-Lysine + CO2 (R00451, EC 4.1.1.20). Catalysed by diaminopimelate decarboxylase: lysA (OU419_13020), lysA (OU419_27525).

Further reactions:
* Homoisocitrate <=> 2-Oxoadipate. Homoisocitrate + NAD+ <=> 2-Oxoadipate + CO2 + NADH + H+ (R01934, EC 1.1.1.87). Catalysed by homoisocitrate dehydrogenase: OU419_23855.
* meso-2,6-Diaminoheptanedioate => UDP-N-acetylmuramoyl-L-alanyl-gamma-D-glutamyl-meso-2,6-diaminopimelate. ATP + UDP-N-acetylmuramoyl-L-alanyl-D-glutamate + meso-2,6-Diaminoheptanedioate <=> ADP + Orthophosphate + UDP-N-acetylmuramoyl-L-alanyl-gamma-D-glutamyl-meso-2,6-diaminopimelate (R02788, EC 6.3.2.13). Catalysed by UDP-N-acetylmuramoyl-L-alanyl-D-glutamate--2,6-diaminopimelate ligase: OU419_05735.
* UDP-N-acetylmuramoyl-L-alanyl-gamma-D-glutamyl-meso-2,6-diaminopimelate => UDP-N-acetylmuramoyl-L-alanyl-D-glutamyl-6-carboxy-L-lysyl-D-alanyl-D-alanine. ATP + UDP-N-acetylmuramoyl-L-alanyl-gamma-D-glutamyl-meso-2,6-diaminopimelate + D-Alanyl-D-alanine <=> ADP + Orthophosphate + UDP-N-acetylmuramoyl-L-alanyl-D-glutamyl-6-carboxy-L-lysyl-D-alanyl-D-alanine (R04617, EC 6.3.2.10). Catalysed by UDP-N-acetylmuramoyl-tripeptide--D-alanyl-D-alanine ligase: OU419_05740.
* L-Homoserine <=> L-Aspartate 4-semialdehyde. L-Homoserine + NAD+ <=> L-Aspartate 4-semialdehyde + NADH + H+ (R01773, EC 1.1.1.3). Catalysed by homoserine dehydrogenase: OU419_21805.
* L-Homoserine <=> L-Aspartate 4-semialdehyde. L-Homoserine + NADP+ <=> L-Aspartate 4-semialdehyde + NADPH + H+ (R01775, EC 1.1.1.3). Catalysed by homoserine dehydrogenase: OU419_21805.

Name of this pathway: Lysine biosynthesis - Pseudomonas triclosanedens
KEGG pathway ptrl00300
Class: Metabolism > Amino acid metabolism

Modules complete in this genome:
* Lysine biosynthesis, succinyl-DAP pathway, aspartate => lysine (M00016)
